Glutathione metabolism in Ascochyta lentis

Class: Sulfur metabolism. Proteins placed by automatic annotation (unreviewed entries).

Member: gamma-glutamyltransferase (EC 2.3.2.2); glutathione gamma-glutamate hydrolase (EC 3.4.19.13). Genes: EKO04_009638 (A0A8H7IVT1)
  an N-terminal (5-L-glutamyl)-[peptide] + an alpha-amino acid = 5-L-glutamyl amino acid + an N-terminal L-alpha-aminoacyl-[peptide] [RHEA:23904]
  glutathione + H2O = L-cysteinylglycine + L-glutamate [RHEA:28807]
  an S-substituted glutathione + H2O = an S-substituted L-cysteinylglycine + L-glutamate [RHEA:59468]
